Organism: Defluviicoccus vanus. Proteins placed by automatic annotation (unreviewed entries).

Sub-pathway: D-glyceraldehyde 3-phosphate and glycerone phosphate from D-glucose
Step 2 of 4: glucose-6-phosphate isomerase (EC 5.3.1.9). Genes: pgi (HQ394_15090, A0A7H1N3X3)
  alpha-D-glucose 6-phosphate = beta-D-fructose 6-phosphate [RHEA:11816]
Step 3 of 4: diphosphate--fructose-6-phosphate 1-phosphotransferase (EC 2.7.1.90). Genes: pfp (HQ394_17210, A0A7H1N4V9)
  beta-D-fructose 6-phosphate + diphosphate = beta-D-fructose 1,6-bisphosphate + phosphate + H(+) [RHEA:13613]
Step 3 of 4: 6-phosphofructokinase (EC 2.7.1.11). Genes: pfkA (HQ394_11345, A0A7H1N6E8)
  beta-D-fructose 6-phosphate + ATP = beta-D-fructose 1,6-bisphosphate + ADP + H(+) [RHEA:16109]
Step 4 of 4: fructose-bisphosphate aldolase (EC 4.1.2.13). Genes: fbaA (HQ394_18915, A0A7H1N5L3)
  beta-D-fructose 1,6-bisphosphate = D-glyceraldehyde 3-phosphate + dihydroxyacetone phosphate [RHEA:14729]

Sub-pathway: D-glyceraldehyde 3-phosphate from glycerone phosphate
Step 1 of 1: triose-phosphate isomerase (EC 5.3.1.1). Genes: tpiA (HQ394_17670, A0A7H1N519)
  D-glyceraldehyde 3-phosphate = dihydroxyacetone phosphate [RHEA:18585]

Sub-pathway: pyruvate from D-glyceraldehyde 3-phosphate
Step 2 of 5: phosphoglycerate kinase (EC 2.7.2.3). Genes: pgk (HQ394_01010, A0A7H1MXL8)
  (2R)-3-phosphoglycerate + ATP = (2R)-3-phospho-glyceroyl phosphate + ADP [RHEA:14801]
Step 3 of 5: phosphoglycerate mutase (2,3-diphosphoglycerate-dependent) (EC 5.4.2.11); phosphoglycerate mutase (2,3-diphosphoglycerate-independent) (EC 5.4.2.12). Genes: gpmA (HQ394_13980, A0A7H1N3E8)
  (2R)-2-phosphoglycerate = (2R)-3-phosphoglycerate [RHEA:15901]
Step 4 of 5: phosphopyruvate hydratase (EC 4.2.1.11). Genes: eno (HQ394_17650, A0A7H1N516)
  (2R)-2-phosphoglycerate = phosphoenolpyruvate + H2O [RHEA:10164]
Step 5 of 5: pyruvate kinase (EC 2.7.1.40). Genes: pyk (HQ394_00625, A0A7H1MXF0), pyk (HQ394_02130, A0A7H1MY37), HQ394_12165 (A0A7H1N6G2)
  pyruvate + ATP = phosphoenolpyruvate + ADP + H(+) [RHEA:18157]

Pathway: glycolysis (carbohydrate degradation) in Defluviicoccus vanus.
